Organism: Cellulosimicrobium cellulans PSBB019, genome GCF_002162335.1 (Actinomycetota); 1 of 7 orthologous groups of one pathway present.

- DotG, Type IVB secretion/DNA transfer system protein DotG/IcmE, contains pentapeptide repeats (COG1357): CBR64_RS10155 (WP_157759557.1, 221 aa), CBR64_RS11710 (WP_087471053.1, 324 aa)
Not found in this genome: DotC (COG6034), DotD (COG6035), DotE (COG6036), DotF (COG6037), DotH (COG6038), DotN (COG6039)

Pathway or system: Type IVB secretion/DNA transfer system.
